D-ribose degradation in Affinirhizobium straminoryzae

Class: Carbohydrate metabolism. Proteins placed by automatic annotation (unreviewed entries).

Sub-pathway: D-ribose 5-phosphate from beta-D-ribopyranose
Step 2 of 2: ribokinase (EC 2.7.1.15). Genes: rbsK (FNA46_02625, A0A549TH28)
  D-ribose + ATP = D-ribose 5-phosphate + ADP + H(+) [RHEA:13697]
